Desulfovibrio piger FI11458
===========================

Carbohydrate-active enzymes of this genome, by CAZy family (locus or protein name [GenBank protein]).
Taxonomy ID: 901
Lineage: cellular organisms; Bacteria; Pseudomonadati; Thermodesulfobacteriota; Desulfovibrionia; Desulfovibrionales; Desulfovibrionaceae; Desulfovibrio
Glycoside Hydrolases (GH) in 13 proteins; GlycosylTransferases (GT) in 27 proteins; Carbohydrate Esterases (CE) in 1 proteins; Carbohydrate-Binding Modules (CBM) in 1 proteins

GH13 (1): AB9L11_05630 [YBU69725.1]
GH23 (1): AB9L11_03190 [YBU69084.1]
GH23+CBM50+CBM50+CBM50 (1): AB9L11_07375 [YBU67488.1]
GH24 (2): AB9L11_06535 [YBU67330.1]; AB9L11_11815 [YBU68331.1]
GH57 (1): AB9L11_01150 [YBU68711.1]
GH102 (1): AB9L11_00025 [YBU68504.1]
GH103 (1): AB9L11_07105 [YBU67439.1]
GH108 (3): AB9L11_02910 [YBU69033.1]; AB9L11_06145 [YBU69632.1]; AB9L11_00890 [YBU68660.1]
GH133 (1): AB9L11_01160 [YBU68713.1]
GHnc (1): AB9L11_04405 [YBU69307.1]
GT1 (1): AB9L11_05485 [YBU69509.1]
GT2 (7): AB9L11_09000 [YBU67792.1]; AB9L11_03730 (fragment) [YBU69186.1]; AB9L11_05505 [YBU69513.1]; AB9L11_05560 [YBU69524.1]; AB9L11_03650 [YBU69172.1]; AB9L11_09670 [YBU67917.1]; AB9L11_03725 (fragment) [YBU69719.1]
GT3+GT35 (1): AB9L11_01145 (GlgP) [YBU68710.1]
GT4 (7): AB9L11_12120 [YBU68387.1]; AB9L11_01115 [YBU68704.1]; AB9L11_10325 [YBU68043.1]; AB9L11_04575 [YBU69340.1]; AB9L11_01155 [YBU68712.1]; AB9L11_01135 [YBU68708.1]; AB9L11_09045 [YBU67800.1]
GT9 (1): AB9L11_07845 [YBU67575.1]
GT21 (1): AB9L11_01125 [YBU68706.1]
GT28 (1): AB9L11_04175 (MurG) [YBU69263.1]
GT51 (1): AB9L11_10820 [YBU68141.1]
GT66 (1): AB9L11_05675 [YBU69543.1]
GT70 (1): AB9L11_07010 (fragment) [YBU67421.1]
GT119 (2): AB9L11_04180 (FtsW) [YBU69264.1]; AB9L11_09960 (RodA) [YBU67973.1]
GTnc (2): AB9L11_06960 [YBU67412.1]; AB9L11_06920 (PseG) [YBU67405.1]
CE4 (1): AB9L11_09205 [YBU67827.1]